Organism: Solanum tuberosum
Source: PlantRegMap
Method: promoter scan with the factor's binding motif, no further support

Genes with the motif in their promoter (496):
PGSC0003DMG400008847 PGSC0003DMG400001251 PGSC0003DMG400020867 PGSC0003DMG400020156 PGSC0003DMG400019853 PGSC0003DMG400024629 PGSC0003DMG400001180 PGSC0003DMG400023574 PGSC0003DMG400001177 PGSC0003DMG400040905 PGSC0003DMG400014707 PGSC0003DMG400031468 PGSC0003DMG400037669 PGSC0003DMG400021621 PGSC0003DMG400010477 PGSC0003DMG400036637 PGSC0003DMG400006855 PGSC0003DMG401014048 PGSC0003DMG400015513 PGSC0003DMG400017331 PGSC0003DMG400007126 PGSC0003DMG400042420 PGSC0003DMG400022770 PGSC0003DMG400006793 PGSC0003DMG400004077
PGSC0003DMG400010431 PGSC0003DMG400006313 PGSC0003DMG400017673 PGSC0003DMG400022206 PGSC0003DMG400008906 PGSC0003DMG400015734 PGSC0003DMG400016638 PGSC0003DMG400021744 PGSC0003DMG400014308 PGSC0003DMG401033568 PGSC0003DMG400012243 PGSC0003DMG400003622 PGSC0003DMG400007338 PGSC0003DMG400013296 PGSC0003DMG400029293 PGSC0003DMG400009183 PGSC0003DMG400040437 PGSC0003DMG400000421 PGSC0003DMG400036511 PGSC0003DMG400037466 PGSC0003DMG400022875 PGSC0003DMG400007657 PGSC0003DMG400010370 PGSC0003DMG400016774 PGSC0003DMG402012435
PGSC0003DMG401019999 PGSC0003DMG400001866 PGSC0003DMG400035542 PGSC0003DMG400005934 PGSC0003DMG400012722 PGSC0003DMG400007092 PGSC0003DMG400023523 PGSC0003DMG400001851 PGSC0003DMG400047102 PGSC0003DMG400023971 PGSC0003DMG400044705 PGSC0003DMG400009387 PGSC0003DMG400028431 PGSC0003DMG400030705 PGSC0003DMG402005306 PGSC0003DMG400018227 PGSC0003DMG400013762 PGSC0003DMG400024109 PGSC0003DMG400022226 PGSC0003DMG400025299 PGSC0003DMG400025200 PGSC0003DMG400004699 PGSC0003DMG400011957 PGSC0003DMG400003577 PGSC0003DMG400031040
PGSC0003DMG400000331 PGSC0003DMG400025093 PGSC0003DMG400007543 PGSC0003DMG400021581 PGSC0003DMG400025618 PGSC0003DMG400043023 PGSC0003DMG400046419 PGSC0003DMG402022140 PGSC0003DMG400013713 PGSC0003DMG400040780 PGSC0003DMG402011647 PGSC0003DMG400016304 PGSC0003DMG402000790 PGSC0003DMG400013984 PGSC0003DMG400038229 PGSC0003DMG400037990 PGSC0003DMG400029649 PGSC0003DMG400039739 PGSC0003DMG400038819 PGSC0003DMG400039994 PGSC0003DMG400005978 PGSC0003DMG400021431 PGSC0003DMG400041499 PGSC0003DMG400044462 PGSC0003DMG400034782
PGSC0003DMG400024071 PGSC0003DMG400005767 PGSC0003DMG400016468 PGSC0003DMG400002321 PGSC0003DMG400022731 PGSC0003DMG400012012 PGSC0003DMG400022356 PGSC0003DMG400023517 PGSC0003DMG400025811 PGSC0003DMG400042039 PGSC0003DMG400014774 PGSC0003DMG400013562 PGSC0003DMG400004596 PGSC0003DMG400007809 PGSC0003DMG400041675 PGSC0003DMG400000682 PGSC0003DMG400035637 PGSC0003DMG400009128 PGSC0003DMG400025001 PGSC0003DMG400027392 PGSC0003DMG400014878 PGSC0003DMG400030117 PGSC0003DMG400025262 PGSC0003DMG400018071 PGSC0003DMG400023544
PGSC0003DMG400006040 PGSC0003DMG400026344 PGSC0003DMG400034466 PGSC0003DMG400000710 PGSC0003DMG400022234 PGSC0003DMG400023516 PGSC0003DMG400008664 PGSC0003DMG400041734 PGSC0003DMG400028728 PGSC0003DMG400003838 PGSC0003DMG400009575 PGSC0003DMG400044283 PGSC0003DMG402028586 PGSC0003DMG400041518 PGSC0003DMG400003766 PGSC0003DMG400022954 PGSC0003DMG400023721 PGSC0003DMG400001838 PGSC0003DMG400028493 PGSC0003DMG400018378 PGSC0003DMG400037876 PGSC0003DMG400026438 PGSC0003DMG400021465 PGSC0003DMG400030215 PGSC0003DMG400007682
PGSC0003DMG400027099 PGSC0003DMG400025977 PGSC0003DMG400027143 PGSC0003DMG400036510 PGSC0003DMG400042244 PGSC0003DMG403027860 PGSC0003DMG400039501 PGSC0003DMG400019688 PGSC0003DMG400040386 PGSC0003DMG400034436 PGSC0003DMG402027271 PGSC0003DMG400030181 PGSC0003DMG400003569 PGSC0003DMG400014307 PGSC0003DMG400032539 PGSC0003DMG400016497 PGSC0003DMG400038048 PGSC0003DMG400030631 PGSC0003DMG400000370 PGSC0003DMG400022430 PGSC0003DMG400011900 PGSC0003DMG400010836 PGSC0003DMG400000537 PGSC0003DMG400024111 PGSC0003DMG400025160
PGSC0003DMG400002320 PGSC0003DMG400035827 PGSC0003DMG400000706 PGSC0003DMG400022726 PGSC0003DMG400008261 PGSC0003DMG400001896 PGSC0003DMG401011556 PGSC0003DMG400006860 PGSC0003DMG400018920 PGSC0003DMG400014372 PGSC0003DMG400000773 PGSC0003DMG400027301 PGSC0003DMG400022721 PGSC0003DMG400014039 PGSC0003DMG400010986 PGSC0003DMG400025175 PGSC0003DMG400022303 PGSC0003DMG400044228 PGSC0003DMG400001082 PGSC0003DMG400023281 PGSC0003DMG400040275 PGSC0003DMG402004944 PGSC0003DMG400019315 PGSC0003DMG401029578 PGSC0003DMG400026782
PGSC0003DMG400036444 PGSC0003DMG400014007 PGSC0003DMG400047276 PGSC0003DMG400045015 PGSC0003DMG400014473 PGSC0003DMG400004483 PGSC0003DMG401024074 PGSC0003DMG400009299 PGSC0003DMG400004272 PGSC0003DMG400014548 PGSC0003DMG400005174 PGSC0003DMG400016225 PGSC0003DMG400025889 PGSC0003DMG400006373 PGSC0003DMG400011049 PGSC0003DMG400003242 PGSC0003DMG400003706 PGSC0003DMG401021981 PGSC0003DMG402021320 PGSC0003DMG400016144 PGSC0003DMG401015935 PGSC0003DMG400012800 PGSC0003DMG400035911 PGSC0003DMG402004755 PGSC0003DMG400024008
PGSC0003DMG400020505 PGSC0003DMG400013683 PGSC0003DMG400008418 PGSC0003DMG402005726 PGSC0003DMG400025345 PGSC0003DMG400030234 PGSC0003DMG400007552 PGSC0003DMG400043771 PGSC0003DMG400007520 PGSC0003DMG400025599 PGSC0003DMG400007329 PGSC0003DMG400011013 PGSC0003DMG401005306 PGSC0003DMG400044673 PGSC0003DMG400022790 PGSC0003DMG400017968 PGSC0003DMG400004027 PGSC0003DMG400046244 PGSC0003DMG400006397 PGSC0003DMG400029647 PGSC0003DMG400001955 PGSC0003DMG400040211 PGSC0003DMG400020542 PGSC0003DMG400039560 PGSC0003DMG401018705
PGSC0003DMG400019619 PGSC0003DMG400024125 PGSC0003DMG400024652 PGSC0003DMG400040250 PGSC0003DMG400031788 PGSC0003DMG400012648 PGSC0003DMG400031296 PGSC0003DMG400030841 PGSC0003DMG401018599 PGSC0003DMG400004218 PGSC0003DMG400003631 PGSC0003DMG400017935 PGSC0003DMG400046406 PGSC0003DMG400028488 PGSC0003DMG400041755 PGSC0003DMG400016984 PGSC0003DMG400018835 PGSC0003DMG400005785 PGSC0003DMG400010880 PGSC0003DMG400029489 PGSC0003DMG400004285 PGSC0003DMG400013714 PGSC0003DMG400012793 PGSC0003DMG400021627 PGSC0003DMG400000295
PGSC0003DMG400013239 PGSC0003DMG402026387 PGSC0003DMG400014229 PGSC0003DMG400028148 PGSC0003DMG400004411 PGSC0003DMG400034660 PGSC0003DMG400019840 PGSC0003DMG400002304 PGSC0003DMG400044616 PGSC0003DMG400043647 PGSC0003DMG400044812 PGSC0003DMG400030911 PGSC0003DMG400035689 PGSC0003DMG400038059 PGSC0003DMG400044461 PGSC0003DMG400038249 PGSC0003DMG400023882 PGSC0003DMG400010637 PGSC0003DMG400026291 PGSC0003DMG400027459 PGSC0003DMG400036466 PGSC0003DMG400011378 PGSC0003DMG400021727 PGSC0003DMG400013973 PGSC0003DMG400019235
PGSC0003DMG400046284 PGSC0003DMG400036088 PGSC0003DMG400044751 PGSC0003DMG400037643 PGSC0003DMG400004306 PGSC0003DMG400003717 PGSC0003DMG400000115 PGSC0003DMG400020352 PGSC0003DMG403016979 PGSC0003DMG401028242 PGSC0003DMG402016456 MBP10 PGSC0003DMG400029220 PGSC0003DMG400042114 PGSC0003DMG400022660 PGSC0003DMG400034648 PGSC0003DMG400011898 PGSC0003DMG400042286 PGSC0003DMG400006735 PGSC0003DMG400018653 PGSC0003DMG400045327 PGSC0003DMG400000890 PGSC0003DMG402005570 PGSC0003DMG400046626 PGSC0003DMG400027100
PGSC0003DMG400028711 PGSC0003DMG400031102 PGSC0003DMG400034312 PGSC0003DMG400011971 PGSC0003DMG400029261 PGSC0003DMG400013679 PGSC0003DMG402002698 PGSC0003DMG402007810 PGSC0003DMG400011587 PGSC0003DMG400027385 PGSC0003DMG400029167 PGSC0003DMG401024473 PGSC0003DMG400023551 PGSC0003DMG400036568 PGSC0003DMG400005847 PGSC0003DMG400029497 PGSC0003DMG400024711 PGSC0003DMG400023567 PGSC0003DMG402000528 PGSC0003DMG400027253 PGSC0003DMG400014815 PGSC0003DMG400003994 PGSC0003DMG400029555 PGSC0003DMG400043612 PGSC0003DMG400007384
PGSC0003DMG400025803 PGSC0003DMG400042575 PGSC0003DMG400026701 PGSC0003DMG400004150 PGSC0003DMG400000875 PGSC0003DMG400019831 PGSC0003DMG400005330 PGSC0003DMG400037563 PGSC0003DMG400013977 PGSC0003DMG400005925 PGSC0003DMG400026106 PGSC0003DMG400018284 PGSC0003DMG400010895 PGSC0003DMG400014538 PGSC0003DMG400043247 PGSC0003DMG400022999 PGSC0003DMG400040945 PGSC0003DMG400027508 PGSC0003DMG403025742 PGSC0003DMG400009957 PGSC0003DMG400011057 PGSC0003DMG400041084 PGSC0003DMG400028486 PGSC0003DMG400016448 PGSC0003DMG400011025
PGSC0003DMG400004970 PGSC0003DMG400027341 PGSC0003DMG400046960 PGSC0003DMG400041221 PGSC0003DMG400004248 PGSC0003DMG400032247 PGSC0003DMG400000863 PGSC0003DMG400039195 PGSC0003DMG400009446 PGSC0003DMG400045354 PGSC0003DMG400020183 PGSC0003DMG400019471 PGSC0003DMG400041025 PGSC0003DMG400029380 PGSC0003DMG400007903 PGSC0003DMG400009611 PGSC0003DMG400001048 PGSC0003DMG400021645 PGSC0003DMG402013505 PGSC0003DMG400011284 PGSC0003DMG400046998 PGSC0003DMG400011207 PGSC0003DMG400046837 PGSC0003DMG400040075 PGSC0003DMG400007116
PGSC0003DMG400002182 PGSC0003DMG400034601 PGSC0003DMG400018591 PGSC0003DMG400021957 PGSC0003DMG400006914 PGSC0003DMG400004514 PGSC0003DMG400008894 TYKY2 PGSC0003DMG400002301 PGSC0003DMG400002570 PGSC0003DMG400029475 PGSC0003DMG400041195 PGSC0003DMG400024518 PGSC0003DMG400018166 PGSC0003DMG400002582 PGSC0003DMG400006081 PGSC0003DMG400030439 PGSC0003DMG402000796 PGSC0003DMG400004655 PGSC0003DMG400004124 PGSC0003DMG400007719 PGSC0003DMG400009379 PGSC0003DMG402013921 PGSC0003DMG400028791 PGSC0003DMG401026306
PGSC0003DMG400018480 PGSC0003DMG401002421 PGSC0003DMG400010655 PGSC0003DMG400017960 PGSC0003DMG402003893 PGSC0003DMG400036567 PGSC0003DMG400036235 PGSC0003DMG400045504 PGSC0003DMG400028187 PGSC0003DMG400034900 PGSC0003DMG400024026 PGSC0003DMG400047020 PGSC0003DMG400014949 PGSC0003DMG400040240 PGSC0003DMG400002560 PGSC0003DMG402017902 PGSC0003DMG400005857 PGSC0003DMG400003969 PGSC0003DMG400027535 PGSC0003DMG400046551 PGSC0003DMG400023980 PGSC0003DMG400042874 PGSC0003DMG400010166 PGSC0003DMG400003040 PGSC0003DMG400024780
PGSC0003DMG400037281 PGSC0003DMG400037298 PGSC0003DMG400047053 PGSC0003DMG400044032 PGSC0003DMG400034408 PGSC0003DMG400046842 PGSC0003DMG400018399 PGSC0003DMG400027997 PGSC0003DMG400011258 PGSC0003DMG400022988 PGSC0003DMG400011739 PGSC0003DMG400038293 PGSC0003DMG400008303 PGSC0003DMG400029556 PGSC0003DMG400036713 PGSC0003DMG400006613 PGSC0003DMG400022516 PGSC0003DMG400003760 PGSC0003DMG400014251 PGSC0003DMG402027561 PGSC0003DMG400000555 PGSC0003DMG400010789 PGSC0003DMG400000184 PGSC0003DMG400009975 PGSC0003DMG400029898
PGSC0003DMG400030120 PGSC0003DMG400005737 PGSC0003DMG400033576 PGSC0003DMG400015640 PGSC0003DMG401027394 PGSC0003DMG400013541 PGSC0003DMG400026338 PGSC0003DMG400038772 PGSC0003DMG400042837 PGSC0003DMG400023358 PGSC0003DMG400003839 PGSC0003DMG400025822 PGSC0003DMG400044093 PGSC0003DMG400021435 PGSC0003DMG400029522 PGSC0003DMG400006173 PGSC0003DMG402017626 PGSC0003DMG400047305 PGSC0003DMG400018865 PGSC0003DMG400023742 PGSC0003DMG401000790

Regulon: PGSC0003DMG400001387 targets
